L-histidine degradation into L-glutamate in Rhodovarius crocodyli

Class: Amino-acid degradation. Proteins placed by automatic annotation (unreviewed entries).

Sub-pathway: N-formimidoyl-L-glutamate from L-histidine
Step 1 of 3: histidine ammonia-lyase (EC 4.3.1.3). Genes: hutH (EOD42_13585, A0A437MEU7)
  L-histidine = trans-urocanate + NH4(+) [RHEA:21232]
Step 2 of 3: urocanate hydratase (EC 4.2.1.49). Genes: hutU (EOD42_13580, A0A437MEV0)
  4-imidazolone-5-propanoate = trans-urocanate + H2O [RHEA:13101]
Step 3 of 3: imidazolonepropionase (EC 3.5.2.7). Genes: hutI (EOD42_13590, A0A437MET1)
  4-imidazolone-5-propanoate + H2O = N-formimidoyl-L-glutamate [RHEA:23660]
